Organism: Tauraco erythrolophus. Proteins placed by automatic annotation (unreviewed entries).

Sub-pathway: CTP from UDP
Step 2 of 2: CTP synthase (glutamine hydrolyzing) (EC 6.3.4.2). Genes: N340_05724 (A0A093EX24)
  UTP + L-glutamine + ATP + H2O = CTP + L-glutamate + ADP + phosphate + 2 H(+) [RHEA:26426]

Pathway: CTP biosynthesis via de novo pathway (pyrimidine metabolism) in Tauraco erythrolophus.
